Organism: Solanum lycopersicum
Source: MapMan bin assignment (MapMan store resource 539)

HECT-type (14):
Solyc01g111530, Solyc11g012340, Solyc09g007310, LOC101246856, LOC101247472, Solyc09g005147, LOC101250074, Solyc09g005143, LOC101244540, Solyc04g076620, LOC101250305, LOC101250834, LOC101248659, Solyc09g056040

U-Box (45):
LOC100316887, LOC101243926, LOC101243947, LOC101244336, LOC101244851, LOC101245319, LOC101246503, LOC101247100, LOC101248322, LOC101249004, LOC101249360, LOC101249811, LOC101250310, LOC101251973, LOC101252663, LOC101254909, LOC101255124, LOC101255460, LOC101256004, LOC101256674, LOC101256774, LOC101258053, LOC101259147, LOC101259432, LOC101260859,
LOC101261019, LOC101261465, LOC101262343, LOC101262514, LOC101262803, LOC101265159, LOC101265502, LOC101268603, Solyc01g005160, Solyc01g007010, Solyc01g007020, Solyc01g007030, Solyc01g007040, Solyc01g080920, Solyc01g096200, Solyc02g085140, Solyc02g087200, Solyc03g034020, Solyc04g077610, Solyc05g015070

RING-domain (211):
AdBiL LOC101243841 LOC101244403 LOC101244445 LOC101244650 LOC101244827 LOC101244847 LOC101244876 LOC101245289 LOC101245380 LOC101245430 LOC101245506 LOC101245900 LOC101246293 LOC101246466 LOC101246723 LOC101247183 LOC101247279 LOC101247339 LOC101247573 LOC101247705 LOC101247951 LOC101248144 LOC101248283 LOC101248399
LOC101248749 LOC101248916 LOC101248949 LOC101249200 LOC101249383 LOC101249812 LOC101249818 LOC101249928 LOC101250098 LOC101250143 LOC101250214 LOC101250533 LOC101251013 LOC101251027 LOC101251216 LOC101251310 LOC101251666 LOC101251870 LOC101251958 LOC101251996 LOC101252244 LOC101252535 LOC101253241 LOC101253672 LOC101253750
LOC101253786 LOC101253831 LOC101253976 LOC101254104 LOC101254223 LOC101254407 LOC101254413 LOC101254466 LOC101254808 LOC101254859 LOC101255095 LOC101255131 LOC101255658 LOC101255692 LOC101255868 LOC101255962 LOC101256309 LOC101256453 LOC101256764 LOC101256801 LOC101256837 LOC101256865 LOC101256944 LOC101257278 LOC101258788
LOC101258938 LOC101259324 LOC101259850 LOC101259919 LOC101260171 LOC101260355 LOC101260465 LOC101260687 LOC101260726 LOC101260762 LOC101260833 LOC101260877 LOC101260986 LOC101261009 LOC101261867 LOC101261960 LOC101262152 LOC101262287 LOC101262398 LOC101262455 LOC101262750 LOC101262896 LOC101262950 LOC101263055 LOC101263062
LOC101263175 LOC101263351 LOC101263708 LOC101263764 LOC101263990 LOC101264159 LOC101264251 LOC101264584 LOC101264748 LOC101264841 LOC101264918 LOC101265083 LOC101265464 LOC101265719 LOC101265737 LOC101265820 LOC101266380 LOC101266509 LOC101266656 LOC101266831 LOC101266907 LOC101267057 LOC101267326 LOC101267382 LOC101267385
LOC101267557 LOC101267886 LOC101267944 LOC101268152 LOC101268474 LOC101268651 LOC101268819 LOC101268855 LOC104646781 LOC104647381 LOC104649382 RFP1 SINA4 SlSINA1 Solyc00g032030 Solyc00g500091 Solyc00g500096 Solyc01g006040 Solyc01g050040 Solyc01g079530 Solyc01g080080 Solyc01g081040 Solyc01g095810 Solyc01g095840 Solyc01g098750
Solyc01g105620 Solyc01g107930 Solyc01g109200 Solyc01g109340 Solyc02g067680 Solyc02g069180 Solyc02g069880 Solyc02g091230 Solyc03g005490 Solyc03g034455 Solyc03g037490 Solyc03g083270 Solyc03g098590 Solyc03g116030 Solyc04g008020 Solyc04g054680 Solyc04g074820 Solyc05g007660 Solyc05g007895 Solyc05g008840 Solyc05g012560 Solyc05g054290 Solyc05g055140 Solyc06g005650 Solyc06g007230
Solyc06g008900 Solyc06g051250 Solyc06g061250 Solyc06g071130 Solyc06g076050 Solyc06g084360 Solyc06g084510 Solyc06g150136 Solyc07g008050 Solyc07g053420 Solyc07g062720 Solyc07g063200 Solyc08g005110 Solyc08g076800 Solyc09g007700 Solyc09g010690 Solyc09g074120 Solyc09g074130 Solyc09g074150 Solyc10g006960 Solyc10g008080 Solyc10g008410 Solyc10g050580 Solyc10g050610 Solyc10g050630
Solyc11g005280 Solyc11g005290 Solyc11g006450 Solyc11g010330 Solyc11g066020 Solyc11g066510 Solyc11g073170 Solyc12g007320 Solyc12g010500 Solyc12g056400 Solyc12g062710

RBR-type (18):
- LOC101243987 (E3 ubiquitin-protein ligase RSL1-like)
- LOC101245941 (probable E3 ubiquitin-protein ligase ARI2)
- LOC101246290 (uncharacterized LOC101246290)
- LOC101247309 (ATP-dependent RNA helicase DEAH12, chloroplastic-like)
- LOC101248534 (probable E3 ubiquitin-protein ligase ARI8)
- LOC101249062 (E3 ubiquitin-protein ligase RSL1-like)
- LOC101249984 (E3 ubiquitin-protein ligase RSL1)
- LOC101250202 (E3 ubiquitin-protein ligase RSL1)
- LOC101250704 (probable E3 ubiquitin-protein ligase ARI7)
- LOC101251588 (E3 ubiquitin-protein ligase RSL1-like)
- LOC101260893 (ATP-dependent RNA helicase DEAH11, chloroplastic-like)
- LOC101261665 (probable E3 ubiquitin-protein ligase ARI2)
- LOC101263135 (uncharacterized LOC101263135)
- LOC101265447 (E3 ubiquitin-protein ligase RSL1-like)
- LOC101267277 (E3 ubiquitin-protein ligase RSL1-like)
- LOC101268459 (probable E3 ubiquitin-protein ligase ARI2)
- Solyc01g005650
- Solyc03g005970

MapMan bin: Protein homeostasis > ubiquitin-proteasome system > ubiquitin-fold protein conjugation > ubiquitin conjugation (ubiquitylation) > ubiquitin-ligase E3 activities
Identifier: 19.2.2.1.4
Parent bin: Protein homeostasis > ubiquitin-proteasome system > ubiquitin-fold protein conjugation > ubiquitin conjugation (ubiquitylation)
Child terms with annotated genes: Protein homeostasis > ubiquitin-proteasome system > ubiquitin-fold protein conjugation > ubiquitin conjugation (ubiquitylation) > ubiquitin-ligase E3 activities > HECT-type E3 ligase activities (14); Protein homeostasis > ubiquitin-proteasome system > ubiquitin-fold protein conjugation > ubiquitin conjugation (ubiquitylation) > ubiquitin-ligase E3 activities > U-Box E3 ligase activities (45); Protein homeostasis > ubiquitin-proteasome system > ubiquitin-fold protein conjugation > ubiquitin conjugation (ubiquitylation) > ubiquitin-ligase E3 activities > RING-domain E3 ligase activities (211); Protein homeostasis > ubiquitin-proteasome system > ubiquitin-fold protein conjugation > ubiquitin conjugation (ubiquitylation) > ubiquitin-ligase E3 activities > RBR-type E3 ligase activities (18)
